# RNA polymerase - Vibrio sinaloensis
KEGG pathway vsi03020
Organism: Vibrio sinaloensis (Prokaryotes > Bacteria > other Gammaproteobacteria > Vibrio)
Genes are placed on KEGG's reference pathway by orthology. The organism may not use every step.
Only part of this genome's gene assignments is listed here.
Class: Genetic Information Processing > Transcription

Genes
  rpoA (MTO69_12210): DNA-directed RNA polymerase subunit alpha [K03040; EC 2.7.7.6]
  rpoB (MTO69_01230): DNA-directed RNA polymerase subunit beta [K03043; EC 2.7.7.6]
  rpoC (MTO69_01235): DNA-directed RNA polymerase subunit beta' [K03046; EC 2.7.7.6]
  rpoZ (MTO69_00480): DNA-directed RNA polymerase subunit omega [K03060; EC 2.7.7.6]
